Pathway: C5-Branched dibasic acid metabolism - Macrococcus armenti
KEGG pathway mary00660
Organism: Macrococcus armenti (Prokaryotes > Bacteria > Bacilli > Macrococcus)
The steps and any description are KEGG's general ones. This genome's genes are matched to them by orthology.
Class: Metabolism > Carbohydrate metabolism

Reactions
- Pyruvate => (S)-2-Acetolactate. (S)-2-Acetolactate + CO2 <=> 2 Pyruvate (R00226, EC 2.2.1.6). Catalysed by acetolactate synthase I/II/III large subunit: alsS (LAU42_00055).
- (S)-2-Acetolactate => (R)-Acetoin. (S)-2-Acetolactate <=> (R)-Acetoin + CO2 (R02948, EC 4.1.1.5). Catalysed by acetolactate decarboxylase: budA (LAU42_00060).
- Itaconate <=> Itaconyl-CoA. ATP + Itaconate + CoA <=> ADP + Orthophosphate + Itaconyl-CoA (R02404, EC 6.2.1.5). Catalysed by succinyl-CoA synthetase alpha subunit: sucD (LAU42_04825); succinyl-CoA synthetase beta subunit: sucC (LAU42_04820).

Compounds on the reference map, across all species
Pyruvate; Acetyl-CoA; L-Glutamate; 2-Oxoglutarate; Acetate; Glyoxylate; Propanoyl-CoA; 2-Oxobutanoate; cis-Aconitate; Itaconate; Itaconyl-CoA; 4-Methylene-L-glutamate; (R)-Acetoin; (3S)-Citramalyl-CoA; 4-Methylene-L-glutamine; Mesaconate; 2-Methylmaleate; trans-Aconitate; (R)-2-Methylmalate; (S)-2-Methylmalate; 2-Hydroxyglutarate; Propanoyl phosphate; L-threo-3-Methylaspartate; (S)-2-Acetolactate; L-erythro-3-Methylmalyl-CoA; 2-Methylfumaryl-CoA; L-threo-3-Methylmalate; Methyloxaloacetate; D-threo-3-Methylmalate; D-erythro-3-Methylmalate; Parapyruvate; 4-Hydroxy-4-methylglutamate; 4-Methylene-2-oxoglutarate; 4-Methyl-L-glutamate; 2-Hydroxyparaconate

Related pathways
- Glycolysis / Gluconeogenesis; Citrate cycle (TCA cycle); Alanine, aspartate and glutamate metabolism; Valine, leucine and isoleucine biosynthesis; Pyruvate metabolism; Propanoate metabolism; Nicotinate and nicotinamide metabolism
